LPS core biosynthesis in Bacteroides graminisolvens DSM 19988 = JCM 15093

Class: Bacterial outer membrane biogenesis. Proteins placed by automatic annotation (unreviewed entries).

Member: lipid IVA 3-deoxy-D-manno-octulosonic acid transferase (EC 2.4.99.12). Genes: JCM15093_2394 (A0A069D4A7)
  lipid IVA (E. coli) + CMP-3-deoxy-beta-D-manno-octulosonate = alpha-Kdo-(2->6)-lipid IVA (E. coli) + CMP + H(+) [RHEA:28066]
